Pathway: Cysteine and methionine metabolism - Galleria mellonella (greater wax moth)
KEGG pathway gmw00270
Organism: Galleria mellonella (greater wax moth) (Eukaryotes > Animals > Insects > Lepidoptera)
Genes are placed on KEGG's reference pathway by orthology. The organism may not use every step.
Only part of this genome's gene assignments is listed here.
Class: Metabolism > Amino acid metabolism

Methionine degradation (module M00035, complete in this genome):
Step 1: L-Methionine => S-Adenosyl-L-methionine. Orthophosphate + Diphosphate + S-Adenosyl-L-methionine <=> ATP + L-Methionine + H2O (R00177, EC 2.5.1.6). Catalysed by S-adenosylmethionine synthetase: Sam-S (113515538).
Step 2: S-Adenosyl-L-methionine => S-Adenosyl-L-homocysteine. S-Adenosyl-L-methionine + DNA cytosine <=> S-Adenosyl-L-homocysteine + 5-Methylcytosine in DNA (R04858, EC 2.1.1.37). Catalysed by DNA (cytosine-5)-methyltransferase 1: Dnmt1 (113520491).
Step 3: S-Adenosyl-L-homocysteine => L-Homocysteine. S-Adenosyl-L-homocysteine + H2O <=> Adenosine + L-Homocysteine (R00192, EC 3.13.2.1). Catalysed by adenosylhomocysteinase: AhcyL1 (113509683), Ahcy (113517050).
Step 4: L-Serine + L-Homocysteine => L-Cystathionine. L-Serine + L-Homocysteine <=> L-Cystathionine + H2O (R01290, EC 4.2.1.22). Catalysed by cystathionine beta-synthase: 113519745.

Methionine salvage pathway (module M00034, partly present):
Step 1: L-Methionine => S-Adenosyl-L-methionine. Reaction R00177 (Sam-S), as in step 1 of module M00035.
Step 2: S-Adenosyl-L-methionine => S-Adenosylmethioninamine. S-Adenosyl-L-methionine + H+ <=> S-Adenosylmethioninamine + CO2 (R00178, EC 4.1.1.50). Catalysed by S-adenosylmethionine decarboxylase: SamDC (113516045).
Step 3: S-Adenosylmethioninamine => 5'-Methylthioadenosine. S-Adenosylmethioninamine + Putrescine <=> 5'-Methylthioadenosine + Spermidine (R01920, EC 2.5.1.16). Catalysed by spermidine synthase: SpdS (113522141).
Step 4: 5'-Methylthioadenosine => 5-Methylthio-D-ribose. Reaction R01401.
Step 5: 5-Methylthio-D-ribose => S-Methyl-5-thio-D-ribose 1-phosphate. Reaction R04143.
- Alternative to steps 4-5: 5'-Methylthioadenosine => S-Methyl-5-thio-D-ribose 1-phosphate. 5'-Methylthioadenosine + Orthophosphate <=> Adenine + S-Methyl-5-thio-D-ribose 1-phosphate (R01402, EC 2.4.2.28). Catalysed by 5'-methylthioadenosine phosphorylase: Mtap (113509374).
Step 6: S-Methyl-5-thio-D-ribose 1-phosphate <=> S-Methyl-5-thio-D-ribulose 1-phosphate (R04420, EC 5.3.1.23). Catalysed by methylthioribose-1-phosphate isomerase: 113515430.
Step 7: S-Methyl-5-thio-D-ribulose 1-phosphate => 2,3-Diketo-5-methylthiopentyl-1-phosphate. S-Methyl-5-thio-D-ribulose 1-phosphate <=> 2,3-Diketo-5-methylthiopentyl-1-phosphate + H2O (R07392, EC 4.2.1.109). Catalysed by methylthioribulose-1-phosphate dehydratase: 113509700.
Step 8: 2,3-Diketo-5-methylthiopentyl-1-phosphate => 2-Hydroxy-3-keto-5-methylthiopentenyl-1-phosphate. Reaction R07393.
Step 9: 2-Hydroxy-3-keto-5-methylthiopentenyl-1-phosphate => 1,2-Dihydroxy-5-(methylthio)pent-1-en-3-one. Reaction R07394.
Step 10: 1,2-Dihydroxy-5-(methylthio)pent-1-en-3-one => 4-Methylthio-2-oxobutanoic acid. 1,2-Dihydroxy-5-(methylthio)pent-1-en-3-one + Oxygen <=> 4-Methylthio-2-oxobutanoic acid + Formate (R07364, EC 1.13.11.54). Catalysed by 1,2-dihydroxy-3-keto-5-methylthiopentene dioxygenase: Adi1 (113513280).
Step 11: 4-Methylthio-2-oxobutanoic acid => L-Methionine. Reaction R07396 or R12507.

Further reactions:
- L-Cystathionine => L-Homocysteine. L-Cystathionine + H2O <=> L-Homocysteine + Ammonia + Pyruvate (R01286, EC 4.4.1.13). Catalysed by kynurenine---oxoglutarate transaminase / cysteine-S-conjugate beta-lyase / glutamine---phenylpyruvate transaminase: Kyat (113522496).
- L-Cystathionine <=> L-Cysteine. L-Cystathionine + H2O <=> L-Cysteine + Ammonia + 2-Oxobutanoate (R01001, EC 4.4.1.1). Catalysed by cystathionine gamma-lyase: Cth (113518308).
- O-Acetyl-L-serine + Hydrogen sulfide => L-Cysteine. O-Acetyl-L-serine + Hydrogen sulfide <=> L-Cysteine + Acetate (R00897, EC 2.5.1.47). Catalysed by cysteine synthase: 113521228.
- S-Adenosyl-L-methionine => S-Adenosyl-L-homocysteine. S-Adenosyl-L-methionine + Glycine <=> S-Adenosyl-L-homocysteine + Sarcosine (R00367, EC 2.1.1.20). Catalysed by glycine N-methyltransferase: 113514885.
- S-Adenosylmethioninamine => 5'-Methylthioadenosine. S-Adenosylmethioninamine + Spermidine <=> 5'-Methylthioadenosine + Spermine (R02869, EC 2.5.1.22). Catalysed by spermine synthase: Sms (113511480).
- 1,2-Dihydroxy-5-(methylthio)pent-1-en-3-one => 3-(Methylthio)propanoate. 1,2-Dihydroxy-5-(methylthio)pent-1-en-3-one + Oxygen <=> 3-(Methylthio)propanoate + Formate + CO (R07363, EC 1.13.11.53). Catalysed by 1,2-dihydroxy-3-keto-5-methylthiopentene dioxygenase: Adi1.
- L-Homocysteine => L-Methionine. S-Methyl-L-methionine + L-Homocysteine <=> 2 L-Methionine (R11063, EC 2.1.1.10). Catalysed by homocysteine S-methyltransferase: 113517092.
- 2-Oxobutanoate <=> (S)-2-Aminobutanoate. (S)-2-Aminobutanoate + 2-Oxoglutarate <=> 2-Oxobutanoate + L-Glutamate (R10991, EC 2.6.1.42). Catalysed by branched-chain amino acid aminotransferase: Bcat (113523398).
- (S)-2-Aminobutanoate => gamma-L-Glutamyl-L-2-aminobutyrate. ATP + L-Glutamate + (S)-2-Aminobutanoate <=> ADP + Orthophosphate + gamma-L-Glutamyl-L-2-aminobutyrate (R10993, EC 6.3.2.2). Catalysed by glutamate---cysteine ligase catalytic subunit: Gclc (113522480); glutamate---cysteine ligase regulatory subunit: Gclm (113511106).
- gamma-L-Glutamyl-L-2-aminobutyrate => Ophthalmate. ATP + gamma-L-Glutamyl-L-2-aminobutyrate + Glycine <=> ADP + Orthophosphate + Ophthalmate (R10994, EC 6.3.2.3). Catalysed by glutathione synthase: 113511049.
- 2-Oxobutanoate <=> (S)-2-Aminobutanoate. L-Alanine + 2-Oxobutanoate <=> Pyruvate + (S)-2-Aminobutanoate (R10992, EC 2.6.1.44). Catalysed by alanine-glyoxylate transaminase / (R)-3-amino-2-methylpropionate-pyruvate transaminase: 113521324.
- L-Cysteine <=> Pyruvate. L-Cysteine + H2O <=> Hydrogen sulfide + Pyruvate + Ammonia (R00782, EC 4.4.1.1, 4.4.1.13). Catalysed by kynurenine---oxoglutarate transaminase / cysteine-S-conjugate beta-lyase / glutamine---phenylpyruvate transaminase: Kyat; cystathionine gamma-lyase: Cth.
- L-Cysteine => 3-Sulfino-L-alanine. L-Cysteine + Oxygen <=> 3-Sulfino-L-alanine (R00893, EC 1.13.11.20). Catalysed by cysteine dioxygenase: 113510012.
- 3-Sulfino-L-alanine => 3-Sulfinylpyruvate. 3-Sulfino-L-alanine + 2-Oxoglutarate <=> 3-Sulfinylpyruvate + L-Glutamate (R02619, EC 2.6.1.1). Catalysed by aspartate aminotransferase, cytoplasmic: Got1 (113514139); aspartate aminotransferase, mitochondrial: 128201484.
- Mercaptopyruvate => 3-Mercaptolactate. 3-Mercaptolactate + NAD+ <=> Mercaptopyruvate + NADH + H+ (R03104, EC 1.1.1.27). Catalysed by L-lactate dehydrogenase: Ldh (113519315).
- L-Cysteine <=> Mercaptopyruvate. L-Cysteine + 2-Oxoglutarate <=> Mercaptopyruvate + Glutamate (R00896, EC 2.6.1.1). Catalysed by aspartate aminotransferase, cytoplasmic: Got1; aspartate aminotransferase, mitochondrial: 128201484.
- L-Cysteate <=> 3-Sulfopyruvate. L-Cysteate + 2-Oxoglutarate <=> 3-Sulfopyruvate + L-Glutamate (R02433, EC 2.6.1.1). Catalysed by aspartate aminotransferase, cytoplasmic: Got1; aspartate aminotransferase, mitochondrial: 128201484.
- L-Cystine => Thiocysteine. L-Cystine + H2O <=> Pyruvate + Ammonia + Thiocysteine (R02408, EC 4.4.1.1, 4.4.1.13). Catalysed by kynurenine---oxoglutarate transaminase / cysteine-S-conjugate beta-lyase / glutamine---phenylpyruvate transaminase: Kyat; cystathionine gamma-lyase: Cth.
- O-Phospho-L-serine <=> 3-Phosphonooxypyruvate. O-Phospho-L-serine + 2-Oxoglutarate <=> 3-Phosphonooxypyruvate + L-Glutamate (R04173, EC 2.6.1.52). Catalysed by phosphoserine aminotransferase: Psat1 (113515420).
- 3-Phosphonooxypyruvate <=> 3-Phospho-D-glycerate. 3-Phospho-D-glycerate + NAD+ <=> 3-Phosphonooxypyruvate + NADH + H+ (R01513, EC 1.1.1.95). Catalysed by D-3-phosphoglycerate dehydrogenase / 2-oxoglutarate reductase: 113520105.
- O-Phospho-L-serine => L-Cysteine. O-Phospho-L-serine + Hydrogen sulfide <=> L-Cysteine + Orthophosphate (R07274, EC 2.5.1.47). Catalysed by cysteine synthase: 113521228.
- (2R)-3-Sulfolactate <=> 3-Sulfopyruvate. (2R)-3-Sulfolactate + NAD+ <=> 3-Sulfopyruvate + NADH + H+ (R07136, EC 1.1.1.37). Catalysed by malate dehydrogenase: Mdh1 (113512300); malate dehydrogenase: Mdh2 (113522124).

Modules complete in this genome:
- Methionine degradation (M00035)
- Cysteine biosynthesis, homocysteine + serine => cysteine (M00338)
